A KEGG organism pathway
Organism: Mycolicibacterium poriferae (Prokaryotes > Bacteria > Actinomycetota > Mycolicibacterium)
Genes are placed on KEGG's reference pathway by orthology. The organism may not use every step.

[Reactions]
- sn-Glycerol 3-phosphate => 1-Acyl-sn-glycerol 3-phosphate. sn-Glycerol 3-phosphate + Acyl-CoA <=> 1-Acyl-sn-glycerol 3-phosphate + CoA (R00851, EC 2.3.1.15). Catalysed by glycerol-3-phosphate O-acyltransferase: MPOR_42060.
- 1-Acyl-sn-glycerol 3-phosphate => Phosphatidate. Phosphatidate + CoA <=> 1-Acyl-sn-glycerol 3-phosphate + Acyl-CoA (R02241, EC 2.3.1.51). Catalysed by 1-acyl-sn-glycerol-3-phosphate acyltransferase: MPOR_38510.
- 1,2-Diacyl-sn-glycerol => Triacylglycerol. Triacylglycerol + CoA <=> 1,2-Diacyl-sn-glycerol + Acyl-CoA (R02251, EC 2.3.1.20). Catalysed by wax synthase / diacylglycerol O-acyltransferase: MPOR_03680, MPOR_07810, MPOR_13520, MPOR_20530, MPOR_25800, MPOR_39010, MPOR_40930, MPOR_42080, MPOR_43270, MPOR_47940; diacylglycerol O-acyltransferase / trehalose O-mycolyltransferase / mycolyltransferase Ag85: fbpB_1 (MPOR_02590), MPOR_14780, fbpB_2 (MPOR_22260), MPOR_34010, fbpC_2 (MPOR_35040).
- 1-Acylglycerol => Glycerol. 1-Acylglycerol + H2O <=> Glycerol + Fatty acid (R01351, EC 3.1.1.23). Catalysed by acylglycerol lipase: MPOR_07240.
- UDP-glucose => UDP-6-sulfoquinovose. UDP-glucose + Sulfite <=> UDP-6-sulfoquinovose + H2O (R05775, EC 3.13.1.1). Catalysed by UDP-sulfoquinovose synthase: qdb (MPOR_04250), wcaG (MPOR_10410).
- sn-Glycerol 3-phosphate => Glycerol. sn-Glycerol 3-phosphate + H2O <=> Glycerol + Orthophosphate (R00841, EC 3.1.3.21). Catalysed by glycerol-1-phosphatase: MPOR_32190.
- Glycerol => sn-Glycerol 3-phosphate. ATP + Glycerol <=> ADP + sn-Glycerol 3-phosphate (R00847, EC 2.7.1.30). Catalysed by glycerol kinase: glpK (MPOR_17020).
- 1,2-Diacyl-sn-glycerol => Phosphatidate. ATP + 1,2-Diacyl-sn-glycerol <=> ADP + Phosphatidate (R02240, EC 2.7.1.107). Catalysed by diacylglycerol kinase (ATP): MPOR_39390.
- Digalactosyl-diacylglycerol => 1,2-Diacyl-3-beta-D-galactosyl-sn-glycerol. Digalactosyl-diacylglycerol + H2O <=> 1,2-Diacyl-3-beta-D-galactosyl-sn-glycerol + D-Galactose (R04470, EC 3.2.1.22). Catalysed by alpha-galactosidase: MPOR_19170.
- Glycerone => Glycerone phosphate. Phosphoenolpyruvate + Glycerone <=> Pyruvate + Glycerone phosphate (R01012, EC 2.7.1.121). Catalysed by phosphoenolpyruvate---glycerone phosphotransferase subunit DhaK: dhaK (MPOR_20450); phosphoenolpyruvate---glycerone phosphotransferase subunit DhaL: MPOR_20460.
- D-Glyceraldehyde <=> D-Glycerate. D-Glyceraldehyde + NAD+ + H2O <=> D-Glycerate + NADH + H+ (R01752, EC 1.2.1.3). Catalysed by aldehyde dehydrogenase (NAD+): MPOR_06770, MPOR_07870, MPOR_23360, MPOR_25550, MPOR_42740, MPOR_50710, MPOR_52620.
- D-Glycerate => 2-Phospho-D-glycerate. D-Glycerate + ATP <=> 2-Phospho-D-glycerate + ADP (R08572, EC 2.7.1.165). Catalysed by glycerate 2-kinase: MPOR_38750.
- Glycerol <=> D-Glyceraldehyde. Glycerol + NADP+ <=> D-Glyceraldehyde + NADPH + H+ (R01041, EC 1.1.1.2). Catalysed by alcohol dehydrogenase (NADP+): adhC2 (MPOR_24120).

Name of this pathway: Glycerolipid metabolism - Mycolicibacterium poriferae
KEGG pathway mpof00561
Class: Metabolism > Lipid metabolism

[Modules complete in this genome]
- Acylglycerol degradation (M00098)
